Pentose phosphate pathway in Corynebacterium kutscheri

Class: Carbohydrate degradation. Proteins placed by automatic annotation (unreviewed entries).

Sub-pathway: D-glyceraldehyde 3-phosphate and beta-D-fructose 6-phosphate from D-ribose 5-phosphate and D-xylulose 5-phosphate (non-oxidative stage)
Step 2 of 3: transaldolase (EC 2.2.1.2). Genes: tal (UL82_05505, A0A0F6TDK7)
  D-sedoheptulose 7-phosphate + D-glyceraldehyde 3-phosphate = D-erythrose 4-phosphate + beta-D-fructose 6-phosphate [RHEA:17053]

Sub-pathway: D-ribulose 5-phosphate from D-glucose 6-phosphate (oxidative stage)
Step 1 of 3: glucose-6-phosphate dehydrogenase (NADP(+)) (EC 1.1.1.49); glucose-6-phosphate dehydrogenase [NAD(P)(+)] (EC 1.1.1.363). Genes: zwf (UL82_05510, A0A0F6QZP0)
  D-glucose 6-phosphate + NADP(+) = 6-phospho-D-glucono-1,5-lactone + NADPH + H(+) [RHEA:15841]
Step 2 of 3: 6-phosphogluconolactonase (EC 3.1.1.31). Genes: UL82_05515 (A0A0F6R1W4)
  6-phospho-D-glucono-1,5-lactone + H2O = 6-phospho-D-gluconate + H(+) [RHEA:12556]
Step 3 of 3: phosphogluconate dehydrogenase (NADP(+)-dependent, decarboxylating) (EC 1.1.1.44). Genes: yqjI (UL82_05025, A0A0F6TCZ5)
  6-phospho-D-gluconate + NADP(+) = D-ribulose 5-phosphate + CO2 + NADPH [RHEA:10116]
